Porphyrin and chlorophyll metabolism in Nocardia concava NBRC 100430
Subsystem of 1206741.4 (emmamglass/ProbioticsAndWomensHealth), a genome-scale metabolic model of Nocardia concava NBRC 100430. It holds 49 reactions and 79 genes.
The model file names no subsystems; reactions are grouped by the subsystem or pathway that their identifiers have in BiGG, VMH, KEGG or MetaCyc, so a group may be only a fragment of its pathway.
Identifiers like nsr:NS506_06651 are KEGG genes, often of other species, which seem to stand in for this genome's matching genes.

reaction | equation | compartment | EC | gene rule | PMID
Ferroxidase, Iron Ii:Oxygen Oxidoreductase | 4 Fe2+ + O2 + 4 H+ ⇌ 4 fe3 + 2 H2O | cytosol | 1.16.3.1 | nsr:NS506_06651 or nsr:NS506_00708 | -
precorrin-8X methylmutase | Cobalt-precorrin 8 ⇌ Cobyrinate + H+ | cytosol | 5.4.1.2, 5.4.99.60 | ncn:BZZ01_21235 or dsl:Dacsa_0662 or toq:HCG51_32310 or nod:FOH10_12530 or calh:IJ00_25370 or gei:GEI7407_2575 or cthe:Chro_5334 | -
Cobyrinate:L-Glutamine Amido-Ligase (Adp-Forming) | 2 H2O + 2 ATP + 2 L-Glutamine + Cobyrinate ⇌ 2 ADP + 2 Phosphate + 2 L-Glutamate + 2 H+ + Cob(II)yrinate diamide | cytosol | 6.3.5.11 | nsr:NS506_06354 | -
adenosylcobyric acid synthase (glutamine-hydrolysing) | 4 H2O + 4 ATP + 4 L-Glutamine + Adenosyl cobyrinate diamide ⇌ Adenosylcobyric acid + 4 ADP + 4 Phosphate + 4 L-Glutamate + 4 H+ | cytosol | 6.3.5.10 | bgj:AWC36_11375 or nsr:NS506_06361 | -
rxn06887 | 2 H2O + 2 ATP + 2 L-Glutamine + Hydrogenobyrinate ⇌ 2 ADP + 2 Phosphate + 2 L-Glutamate + 2 H+ + Hydrogenobyrinate diamide | cytosol | 6.3.5.9 | nsr:NS506_06354 | -
Hydrogenobyrinic-Acid-A,C-Diamide:Cobalt Cobalt-Ligase (Adp-Forming) | Hydrogenobyrinate diamide + H2O + ATP + Co2+ ⇌ Cob(II)yrinate diamide + ADP + Phosphate + 5 H+ | cytosol | 6.6.1.2 | nsr:NS506_05031 | -
Adenosylcobinamide-Phosphate Synthase | (R)-1-Aminopropan-2-yl phosphate + ATP + Adenosylcobyric acid ⇌ Adenosyl cobinamide phosphate + ADP + Phosphate + H+ | cytosol | 6.3.1.10 | nsr:NS506_03096 | -
adenosylcobyric acid:(R)-1-aminopropan-2-ol ligase (ADP-forming) | 1-Aminopropan-2-ol + ATP + Adenosylcobyric acid ⇌ ADP + Phosphate + H+ + Adenosyl cobinamide | cytosol | 6.3.1.10 | nsr:NS506_03096 | -
ATP:cobinamide Cobeta-adenosyltransferase | Cobinamide + ATP ⇌ Adenosyl cobinamide + Triphosphate | cytosol | 2.5.1.17 | nsr:NS506_07190 or nsr:NS506_06355 | -
ATP:cob(I)yrinic acid-a,c-diamide Cobeta-adenosyltransferase | Cob(I)yrinate diamide + ATP ⇌ Adenosyl cobyrinate diamide + Triphosphate | cytosol | 2.5.1.17 | nsr:NS506_07190 or nsr:NS506_06355 | -
Atp:Cob(I)Alamin Co-Beta-Adenosyltransferase | Cbl + ATP ⇌ Calomide + Triphosphate | cytosol | 2.5.1.17 | nsr:NS506_07190 or nsr:NS506_06355 | -
Cobs | Adenosylcobinamide-GDP + alpha-Ribazole ⇌ H+ + GMP + Calomide | cytosol | 2.7.8.26 | nsr:NS506_03257 | -
CobT | Nicotinate ribonucleotide + Dimethylbenzimidazole ⇌ Niacin + H+ + alpha-Ribazole 5'-phosphate | cytosol | 2.4.2.21 | bpsa:BBU_1201 or nsr:NS506_03256 | -
alpha-ribazole 5-phosphate phosphatase | alpha-Ribazole 5'-phosphate + H2O → alpha-Ribazole + Phosphate | cytosol | 3.1.3.73 | mick:B1A86_00004680 or stro:STRMOE7_12330 or abai:IMCC26256_111430 or rpe:RPE_3847 or gob:Gobs_3460 or nsr:NS506_03111 | -
RXN-5285 | Divinylprotochlorophyllide + NADPH + H+ ⇌ Divinyl chlorophyllide a + NADP | cytosol | 1.3.1.33 | syx:SynWH7803_2446 or cgc:Cyagr_2400 or synr:KR49_08330 or cyi:CBM981_2422 | -
4VCR | NADP + Chlorophyllide ⇌ NADPH + H+ + Divinyl chlorophyllide a | cytosol | 1.3.1.75 | erk:CD351_15145 | -
Chlorophyllide-a:NADP+ 7,8-oxidoreductase | Chlorophyllide + NADP ⇌ Protochlorophyllide + NADPH + H+ | cytosol | 1.3.1.33 | syx:SynWH7803_2446 or cgc:Cyagr_2400 or synr:KR49_08330 or cyi:CBM981_2422 | -
chlorophyllide-a:NADP+ oxidoreductase | NADPH + H+ + Divinylprotochlorophyllide ⇌ NADP + Protochlorophyllide | cytosol | 1.3.1.75 | erk:CD351_15145 | -
(S)-4-Amino-5-oxopentanoate 4,5-aminomutase | L-Glutamate1-semialdehyde ⇌ 5-Aminolevulinate | cytosol | 5.4.3.8 | snr:SNOUR_37845 or kal:KALB_8419 or ami:Amir_3134 or mvq:MYVA_0674 or ckp:ckrop_1905 or nod:FOH10_11390 or nsr:NS506_00125 or nfa:NFA_14400 or nah:F5544_08375 | -
5-Aminolevulinate hydro-lyase(adding 5-aminolevulinate and | 2 5-Aminolevulinate → Porphobilinogen + 2 H2O + H+ | cytosol | 4.2.1.24 | nsr:NS506_00132 | -
(4-[2-carboxyethyl]-3-[carboxymethyl]pyrrol-2-yl)methyltransferase (hydrolysing) | H2O + 4 Porphobilinogen → 4 NH3 + Hydroxymethylbilane | cytosol | 2.5.1.61, 4.3.1.8 | nsr:NS506_00136 | -
Hydroxymethylbilane hydro-lyase(cyclizing) | Hydroxymethylbilane ⇌ UroporphyrinogenIII + H2O | cytosol | 4.2.1.75 | gma:AciX8_0891 or ial:IALB_0540 or nsr:NS506_02145 or talb:FTW19_05130 or nsr:NS506_00135 | -
Uroporphyrinogen Methyltransferase | 2 S-Adenosyl-L-methionine + UroporphyrinogenIII ⇌ 2 S-Adenosyl-homocysteine + H+ + Precorrin 2 | cytosol | 2.1.1.107 | cfl:Cfla_1774 or nsr:NS506_00135 or nsr:NS506_06345 or xce:Xcel_1626 | -
Precorrin 5 <=> Precorrin 6X | Precorrin 5 + H2O + S-Adenosyl-L-methionine ⇌ Precorrin 6A + S-Adenosyl-homocysteine + Acetate + 2 H+ | cytosol | 2.1.1.152 | nsr:NS506_01475 or mbry:B1812_16085 | -
S-Adenosyl-L-methionine:precorrin-3B C17-methyltransferase | Precorrin 3B + S-Adenosyl-L-methionine ⇌ Precorrin 4 + S-Adenosyl-homocysteine + 2 H+ | cytosol | 2.1.1.131 | nsr:NS506_05038 | -
precorrin-3B C17-methyltransferase | Cobalt-precorrin 3 + S-Adenosyl-L-methionine ⇌ Cobalt-precorrin 4 + S-Adenosyl-homocysteine + H+ | cytosol | 2.1.1.131 | nsr:NS506_05038 | -
S-Adenosyl-L-methionine:precorrin-4 C20-methyltransferase | Precorrin 2 + S-Adenosyl-L-methionine ⇌ Precorrin 3A + S-Adenosyl-homocysteine + H+ | cytosol | 2.1.1.130 | nsr:NS506_05038 | -
S-adenosyl-L-methionine:cobalt-factor-II C20-methyltransferase | S-Adenosyl-L-methionine + Cobalt-precorrin 2 ⇌ Cobalt-factor III + S-Adenosyl-homocysteine + H+ | cytosol | 2.1.1.151 | nsr:NS506_05038 | -
Magnesium Protoporphyrin Ix Methyltransferase | Mg-protoporphyrin IX + S-Adenosyl-L-methionine + H+ ⇌ Mg-Protoporphyrin IX 13-monomethyl ester + S-Adenosyl-homocysteine | cytosol | 2.1.1.11 | gph:GEMMAAP_06415 | -
S-Adenosyl-L-Methionine:Cobalt-Precorrin-5B (C1)-Methyltransferase | Cobalt-precorrin 5B + S-Adenosyl-L-methionine ⇌ Cobalt-precorrin 6 + S-Adenosyl-homocysteine + H+ | cytosol | 2.1.1.195 | fpr:FP2_02770 or fpa:FPR_29210 or pth:PTH_0951 | -
S-Adenosyl-L-Methionine:1-Precorrin-6Y C5,15-Methyltransferase (C-12-Decarboxylating) | Precorrin 6B + 2 S-Adenosyl-L-methionine ⇌ Precorrin 8 + CO2 + 2 S-Adenosyl-homocysteine + 2 H+ | cytosol | 2.1.1.132 | nsr:NS506_05068 | -
S-adenosyl-L-methionine:precorrin-4 C11 methyltransferase | S-Adenosyl-L-methionine + Precorrin 4 ⇌ Precorrin 5 + S-Adenosyl-homocysteine + H+ | cytosol | 2.1.1.133 | nsr:NS506_01445 | -
Precorrin-4 C11-Methyltransferase | S-Adenosyl-L-methionine + Cobalt-precorrin 4 ⇌ Cobalt-precorrin 5 + S-Adenosyl-homocysteine | cytosol | 2.1.1.133 | nsr:NS506_01445 | -
Precorrin 8X 11,12-methylmutase | Precorrin 8 + 3 H+ ⇌ Hydrogenobyrinate | cytosol | 5.4.1.2, 5.4.99.61 | ncn:BZZ01_21235 or dsl:Dacsa_0662 or toq:HCG51_32310 or nod:FOH10_12530 or calh:IJ00_25370 or gei:GEI7407_2575 or cthe:Chro_5334 | -
precorrin-6A reductase | NADPH + 2 H+ + Cobalt-precorrin 6 ⇌ Cobalt-precorrin 6B + NADP | cytosol | 1.3.1.54 | nsr:NS506_05044 | -
precorrin-3A,NADH:oxygen oxidoreductase (20-hydroxylating) | NADH + O2 + 2 H+ + Precorrin 3A ⇌ H2O + NAD + Precorrin 3B | cytosol | 1.14.13.83 | nsr:NS506_05033 | -
precorrin-6Y:NADP+ oxidoreductase | NADP + Precorrin 6B ⇌ Precorrin 6A + NADPH + H+ | cytosol | 1.3.1.54 | nsr:NS506_05044 | -
S-Adenosyl-L-methionine:uroporphyrin-III C-methyltransferase | NAD + Precorrin 2 ⇌ NADH + 2 H+ + Sirohydrochlorin | cytosol | 1.3.1.76 | cfl:Cfla_1774 or nsr:NS506_06345 or xce:Xcel_1626 | -
Anaerobic Cobalt Chelatase | Co2+ + Sirohydrochlorin ⇌ Cobalt-precorrin 2 + 2 H+ | cytosol | 4.99.1.3 | kal:KALB_1452 or afo:Afer_0799 or sge:DWG14_06548 or lgo:JCM16774_2166 | -
Sirohydrochlorin Ferrochelatase | Sirohydrochlorin + Fe2+ ⇌ Siroheme + 2 H+ | cytosol | 4.99.1.4 | cfl:Cfla_1774 or nsr:NS506_06345 or xce:Xcel_1626 | -
Uroporphyrinogen Iii Decarboxylase | 4 H+ + UroporphyrinogenIII → 4 CO2 + CoproporphyrinogenIII | cytosol | 4.1.1.37 | nsr:NS506_05840 | -
Coproporphyrinogen-Iii:S-Adenosyl-L-Methionine Oxidoreductase(Decarboxylating) | CoproporphyrinogenIII + 2 S-Adenosyl-L-methionine ⇌ 2 CO2 + 2 L-Methionine + ProtoporphyrinogenIX + 2 5'-Deoxyadenosine | cytosol | 1.3.98.3, 1.3.99.22 | tro:trd_1436 or csr:Cspa_c34350 | -
protoporphyrinogen IX:menaquinone oxidoreductase | ProtoporphyrinogenIX + 3 mql7 ⇌ Protoporphyrin + 3 Menaquinol | cytosol | 1.3.5.3 | nsr:NS506_04673 or nsr:NS506_03685 or mac:MA_2078 | -
Magnesium-protoporphyrin IX chelatase | Mg + H2O + ATP + Protoporphyrin ⇌ ADP + Phosphate + 3 H+ + Mg-protoporphyrin IX | cytosol | 6.6.1.1 | nsr:NS506_06356 or cya:CYA_0365 or paut:Pdca_14000 or mka:MK0192 | -
Protoporphyrinogen Oxidase (Ppox) | 3 O2 + 2 ProtoporphyrinogenIX ⇌ 6 H2O + 2 Protoporphyrin | cytosol | 1.3.3.4 | nsr:NS506_05839 | -
FCLT | Protoporphyrin + Fe2+ ⇌ Heme + 2 H+ | cytosol | 4.99.1.1 | nsr:NS506_04889 or aji:C0Z10_02090 | -
Heme O Biosynthesis | Heme + H2O + Farnesyldiphosphate ⇌ hemeO + PPi + H+ | cytosol | 2.5.1.- | nsr:NS506_04207 | -
RXN-10642 | UroporphyrinogenI + 4 H+ → CoproporphyrinogenI + 4 CO2 | cytosol | 4.1.1.37 | nsr:NS506_05840 | -
Bilirubin:oxygen oxidoreductase | 2 Bilirubin + O2 → 2 Biliverdin + 2 H2O | cytosol | 1.3.3.5 | pue:FV140_01735 | -